Organism: Homo sapiens

Components:
HELZ (ATP-dependent RNA helicase with zinc finger domain, UniProt P42694)
WDR90 (WD repeat-containing protein 90, UniProt Q96KV7)
CELA1 (Chymotrypsin-like elastase family member 1, UniProt Q9UNI1)

hu.MAP: huMAP3_04306.1
Evidence: machine learning method evidence used in automatic assertion (ECO:0008004)

Complex: Predicted complex CELA1-HELZ-WDR90
Complex Portal accession: CPX-14660